# Lysine degradation - Maricaulis maris
KEGG pathway mmr00310
Organism: Maricaulis maris (Prokaryotes > Bacteria > Alphaproteobacteria > Maricaulis)
The steps and any description are KEGG's general ones. This genome's genes are matched to them by orthology.
Only part of this genome's gene assignments is listed here.
Class: Metabolism > Amino acid metabolism

Reactions
  Glutaryl-CoA => Crotonoyl-CoA. Glutaryl-CoA + Electron-transferring flavoprotein <=> Crotonoyl-CoA + Reduced electron-transferring flavoprotein + CO2 (R02488, EC 1.3.8.6). Catalysed by glutaryl-CoA dehydrogenase: Mmar10_1661.
  Crotonoyl-CoA => (S)-3-Hydroxybutanoyl-CoA. (S)-3-Hydroxybutanoyl-CoA <=> Crotonoyl-CoA + H2O (R03026, EC 4.2.1.17). Catalysed by enoyl-CoA hydratase: Mmar10_3078; 3-hydroxyacyl-CoA dehydrogenase / enoyl-CoA hydratase / 3-hydroxybutyryl-CoA epimerase: Mmar10_0543.
  (S)-3-Hydroxybutanoyl-CoA <=> Acetoacetyl-CoA. (S)-3-Hydroxybutanoyl-CoA + NAD+ <=> Acetoacetyl-CoA + NADH + H+ (R01975, EC 1.1.1.35). Catalysed by 3-hydroxyacyl-CoA dehydrogenase / enoyl-CoA hydratase / 3-hydroxybutyryl-CoA epimerase: Mmar10_0543.
  Acetoacetyl-CoA => Acetyl-CoA. 2 Acetyl-CoA <=> CoA + Acetoacetyl-CoA (R00238, EC 2.3.1.9). Catalysed by acetyl-CoA C-acetyltransferase: Mmar10_0542, Mmar10_0697, Mmar10_2663, Mmar10_2665.
  Enzyme N6-(dihydrolipoyl)lysine => Enzyme N6-(lipoyl)lysine. Enzyme N6-(dihydrolipoyl)lysine + NAD+ <=> Enzyme N6-(lipoyl)lysine + NADH + H+ (R07618, EC 1.8.1.4). Catalysed by dihydrolipoyl dehydrogenase: Mmar10_0709, Mmar10_1425, Mmar10_2813.
  D-Lysine <=> 6-Amino-2-oxohexanoate. D-Lysine + 2-Oxo acid <=> 6-Amino-2-oxohexanoate + D-Amino acid (R02851, EC 2.6.1.21). Catalysed by D-alanine transaminase: Mmar10_1447.
